A KEGG organism pathway
Organism: Candidatus Pelagibacter giovannonii (Prokaryotes > Bacteria > Alphaproteobacteria > Pelagibacter)
Projected from a reference pathway through KEGG orthologs, so not all of it need apply to this organism.

[Reaction sequence 1]
1. Pantothenate => D-4'-Phosphopantothenate. ATP + Pantothenate <=> ADP + D-4'-Phosphopantothenate (R03018, EC 2.7.1.33). Catalysed by type III pantothenate kinase: E5R92_01490.
2. D-4'-Phosphopantothenate => (R)-4'-Phosphopantothenoyl-L-cysteine. CTP + D-4'-Phosphopantothenate + L-Cysteine <=> CMP + Diphosphate + (R)-4'-Phosphopantothenoyl-L-cysteine (R04231, EC 6.3.2.5). Catalysed by phosphopantothenoylcysteine decarboxylase / phosphopantothenate---cysteine ligase: coaBC (E5R92_04290).
3. (R)-4'-Phosphopantothenoyl-L-cysteine => Pantetheine 4'-phosphate. (R)-4'-Phosphopantothenoyl-L-cysteine <=> Pantetheine 4'-phosphate + CO2 (R03269, EC 4.1.1.36). Catalysed by phosphopantothenoylcysteine decarboxylase / phosphopantothenate---cysteine ligase: coaBC.
4. Pantetheine 4'-phosphate <=> Dephospho-CoA. ATP + Pantetheine 4'-phosphate <=> Diphosphate + Dephospho-CoA (R03035, EC 2.7.7.3). Catalysed by pantetheine-phosphate adenylyltransferase: coaD (E5R92_01090).
5. Dephospho-CoA => CoA. ATP + Dephospho-CoA <=> ADP + CoA (R00130, EC 2.7.1.24). Catalysed by dephospho-CoA kinase: coaE (E5R92_04600).

[Reaction sequence 2 (genes listed for only part of it)]
1. L-Valine <=> 3-Methyl-2-oxobutanoic acid. L-Valine + 2-Oxoglutarate <=> 3-Methyl-2-oxobutanoic acid + L-Glutamate (R01214, EC 2.6.1.42). Catalysed by branched-chain amino acid aminotransferase: E5R92_05865.
2. 3-Methyl-2-oxobutanoic acid => 2-Dehydropantoate. 5,10-Methylenetetrahydrofolate + 3-Methyl-2-oxobutanoic acid + H2O <=> Tetrahydrofolate + 2-Dehydropantoate (R01226, EC 2.1.2.11). Catalysed by 3-methyl-2-oxobutanoate hydroxymethyltransferase: panB (E5R92_02805).
3. 2-Dehydropantoate <=> (R)-Pantoate. Reaction R02472. No gene is listed for this step.
4. New starting compound: L-Aspartate => beta-Alanine. Reaction R00489. No gene is listed for this step.
5. (R)-Pantoate + beta-Alanine => Pantothenate. ATP + (R)-Pantoate + beta-Alanine <=> AMP + Diphosphate + Pantothenate (R02473, EC 6.3.2.1). Catalysed by pantoate--beta-alanine ligase: panC (E5R92_00590).

[Further reactions]
* 3-Aminopropanal => beta-Alanine. 3-Aminopropanal + NAD+ + H2O <=> beta-Alanine + NADH + H+ (R00904, EC 1.2.1.3). Catalysed by aldehyde dehydrogenase (NAD+): E5R92_01665, E5R92_06610.
* CoA + Apo-[acyl-carrier protein] => Acyl-carrier protein + Adenosine 3',5'-bisphosphate. CoA + Apo-[acyl-carrier protein] <=> Adenosine 3',5'-bisphosphate + Acyl-carrier protein (R01625, EC 2.7.8.7). Catalysed by holo-[acyl-carrier protein] synthase: acpS (E5R92_00765).
* Pyruvate => (S)-2-Acetolactate. (S)-2-Acetolactate + CO2 <=> 2 Pyruvate (R00226, EC 2.2.1.6). Catalysed by acetolactate synthase I/II/III large subunit: E5R92_06365; acetolactate synthase I/III small subunit: ilvN (E5R92_06370).
* (S)-2-Acetolactate => (R)-2,3-Dihydroxy-3-methylbutanoate. (R)-2,3-Dihydroxy-3-methylbutanoate + NADP+ <=> (S)-2-Acetolactate + NADPH + H+ (R04439, EC 1.1.1.86). Catalysed by ketol-acid reductoisomerase: ilvC (E5R92_06375).
* (R)-2,3-Dihydroxy-3-methylbutanoate => 3-Methyl-2-oxobutanoic acid. (R)-2,3-Dihydroxy-3-methylbutanoate <=> 3-Methyl-2-oxobutanoic acid + H2O (R04441, EC 4.2.1.9). Catalysed by dihydroxy-acid dehydratase: ilvD (E5R92_01235).
* Pantetheine => Pantetheine 4'-phosphate. ATP + Pantetheine <=> ADP + Pantetheine 4'-phosphate (R02971, EC 2.7.1.33). Catalysed by type III pantothenate kinase: E5R92_01490.
* N-((R)-Pantothenoyl)-L-cysteine => (R)-4'-Phosphopantothenoyl-L-cysteine. ATP + N-((R)-Pantothenoyl)-L-cysteine <=> ADP + (R)-4'-Phosphopantothenoyl-L-cysteine (R04391, EC 2.7.1.33). Catalysed by type III pantothenate kinase: E5R92_01490.

Name of this pathway: Pantothenate and CoA biosynthesis - Candidatus Pelagibacter giovannonii
KEGG pathway peg00770
Class: Metabolism > Metabolism of cofactors and vitamins

[Modules complete in this genome]
* Valine/isoleucine biosynthesis, pyruvate => valine / 2-oxobutanoate => isoleucine (M00019)
* Coenzyme A biosynthesis, pantothenate => CoA (M00120)
